MapMan bin: Redox homeostasis > thiol-based redox regulation > peroxiredoxin activities > atypical 2-Cys peroxiredoxin (PrxQ)
Species: Cucumis sativus L.
Database: MapMan bin assignment (PLAZA 5.0)
Identifier: 10.4.2.2
Parent bin: Redox homeostasis > thiol-based redox regulation > peroxiredoxin activities

Genes assigned to this bin (1):
- CsaV3_6G002530
